Organism: Mus musculus (translated from human by orthology)
Evidence: text mining, prediction, high-throughput screens or automatic expansion of pathway diagrams; not curated as such by hand

Text-mined or predicted regulation:
1. Ppara (Peroxisome proliferator-activated receptor alpha) induces transcription of [this gene product] [GEREDB; PMID 10698964, 11259402, 11782473, 15356383, 16782780, 9832429]
2. Hif1a (Hypoxia-inducible factor 1-alpha) induces transcription of [this gene product] [ExTRI; PMID 15604415]
3. Myod1 (Myoblast determination protein 1) induces transcription of [this gene product] [ExTRI, GEREDB; PMID 18047787]
4. Myog (Myogenin) induces transcription of [this gene product] [ExTRI, GEREDB; PMID 18047787]
5. Pdx1 (Pancreas/duodenum homeobox protein 1) induces transcription of [this gene product] [ExTRI; PMID 21843373]
6. Transcription factors without a cited paper, each regulates transcription of [this gene product]: Ar, Ppard [RegNetwork, TRED, DoRothEA confidence D]; E2f1, E2f4, Ets1, Fos, Prdm14, Tfap2c [PAZAR, DoRothEA confidence D]; Smad5 [ReMap, DoRothEA confidence D]; Spi1 [ARACNe-GTEx, ENCODE-proximal, HOCOMOCO, JASPAR, PAZAR, DoRothEA confidence B]; Spib [HOCOMOCO, ReMap, DoRothEA confidence C]

Target: Ucp2
Identifier: P70406
Protein name: Dicarboxylate carrier UCP2